Unassigned in Bacillus megaterium WSH 002
Subsystem of AGORA2 Bacillus megaterium WSH 002, a genome-scale metabolic model of Bacillus megaterium WSH 002, version 2.01. It holds 6 reactions and 4 genes.

1. Oxaloacetate Decarboxylase (OAADC), EC 1.1.1.38, 1.1.1.40, 4.1.1.-, 4.1.1.3
   proton + Oxaloacetate => Carbon dioxide + Pyruvate  (cytosol)
   Genes: BMWSH_RS15290
   KEGG R00219; MetaNetX MNXR102097

2. Propanoate:CoA ligase (AMP-forming) irreversible (r0318i)
   ATP + proton + Propionate => Propinol adenylate + Diphosphate  (cytosol)
   Genes: BMWSH_RS02350

3. Propinol Adenylate:Coa Ligase (AMP-Forming) Ec:6.2.1.17 Ec:6.2.1.1 (r0220)
   Propinol adenylate + Coenzyme A <=> AMP + proton + Propanoyl-CoA  (cytosol)
   Genes: BMWSH_RS02350
   MetaNetX MNXR5630

4. ATP:(R)-Glycerate 3-Phosphotransferase Ec:2.7.1.31 (r0339)
   ATP + D-glycerate => 3-Phospho-D-glycerate + ADP + proton  (cytosol)
   Genes: BMWSH_RS11830
   MetaNetX MNXR2756

5. Isocitrate:NADP+ Oxidoreductase (Decarboxylating) Ec:1.1.1.42 (r0422)
   Isocitrate + Nicotinamide adenine dinucleotide phosphate <=> oxalatosuccinate(3-) + proton + Nicotinamide adenine dinucleotide phosphate - reduced  (cytosol)
   Genes: BMWSH_RS02555
   KEGG R01899; MetaNetX MNXR105340

6. Oxalosuccinate:NADP+ Oxidoreductase (Decarboxylating) Ec:1.1.1.42 (r0082)
   oxalatosuccinate(3-) + proton => 2-Oxoglutarate + Carbon dioxide  (cytosol)
   Genes: BMWSH_RS02555
   KEGG R00268; MetaNetX MNXR105305

Genes: BMWSH_RS15290, BMWSH_RS02555, BMWSH_RS02350, BMWSH_RS11830